# Starch and sucrose metabolism - Shewanella decolorationis
KEGG pathway sdeo00500
Organism: Shewanella decolorationis (Prokaryotes > Bacteria > other Gammaproteobacteria > Shewanella)
Genes are placed on KEGG's reference pathway by orthology. The organism may not use every step.
Class: Metabolism > Carbohydrate metabolism

## Glycogen biosynthesis, glucose-1P => glycogen/starch (module M00854, complete in this genome)
1) D-Glucose 1-phosphate => UDP-glucose. UTP + D-Glucose 1-phosphate <=> Diphosphate + UDP-glucose (R00289, EC 2.7.7.9). Catalysed by UTP--glucose-1-phosphate uridylyltransferase: galU (D0436_14830).
2) UDP-glucose => Amylose. Reaction R00292. No gene is listed for this step.
3) From the substrate of step 1: D-Glucose 1-phosphate => ADP-glucose. ATP + D-Glucose 1-phosphate <=> Diphosphate + ADP-glucose (R00948, EC 2.7.7.27). Catalysed by glucose-1-phosphate adenylyltransferase: glgC (D0436_15515).
4) ADP-glucose => Amylose. ADP-glucose + Amylose <=> ADP + Amylose (R02421, EC 2.4.1.21). Catalysed by starch synthase: D0436_15510.
5) Amylose <=> Starch (R02110, EC 2.4.1.18). Catalysed by 1,4-alpha-glucan branching enzyme: glgB (D0436_15530).

## Glycogen degradation, glycogen => glucose-6P (module M00855, partly present)
1) Starch => D-Glucose 1-phosphate. Starch + Orthophosphate <=> Amylose + D-Glucose 1-phosphate (R02111, EC 2.4.1.1). Catalysed by glycogen phosphorylase: D0436_15520; 4-alpha-glucanotransferase: malQ (D0436_15535).
2) D-Glucose 1-phosphate <=> D-Glucose 6-phosphate (R08639, EC 5.4.2.2). Catalysed by phosphoglucomutase: pgm (D0436_10660).

## Further reactions
Starch => Maltodextrin. Starch + n H2O <=> (n+1) Maltodextrin (R11261, EC 3.2.1.68). Catalysed by isoamylase: glgX (D0436_15525).
D-Glucose 1-phosphate => CDP-glucose. CTP + D-Glucose 1-phosphate <=> Diphosphate + CDP-glucose (R00956, EC 2.7.7.33). Catalysed by glucose-1-phosphate cytidylyltransferase: rfbF (D0436_07850).
D-Glucose 6-phosphate <=> D-Fructose 6-phosphate (R00771, EC 5.3.1.9). Catalysed by glucose-6-phosphate isomerase: pgi (D0436_17100).
alpha,alpha-Trehalose => alpha,alpha'-Trehalose 6-phosphate. alpha,alpha-Trehalose + Protein N(pi)-phospho-L-histidine <=> alpha,alpha'-Trehalose 6-phosphate + Protein histidine (R02780, EC 2.7.1.201). Catalysed by sugar PTS system EIIA component: crr (D0436_11830).
Starch => D-Glucose. Starch + H2O <=> D-Glucose + Starch (R01790, EC 3.2.1.3). Catalysed by glucoamylase: D0436_09880.
Maltose => D-Glucose. Maltose + H2O <=> 2 D-Glucose (R00028, EC 3.2.1.20). Catalysed by alpha-glucosidase: D0436_09915, D0436_12395.
Maltose => Maltose 6'-phosphate. Protein N(pi)-phospho-L-histidine + Maltose <=> Protein histidine + Maltose 6'-phosphate (R04111, EC 2.7.1.208). Catalysed by sugar PTS system EIIA component: crr.
Maltose => D-Glucose + Amylose. Amylose + n D-Glucose <=> n Maltose (R05196, EC 2.4.1.25). Catalysed by 4-alpha-glucanotransferase: malQ.
Dextrin => D-Glucose. Dextrin + H2O <=> D-Glucose + Dextrin (R01791, EC 3.2.1.3). Catalysed by glucoamylase: D0436_09880.
Sucrose => D-Glucose + D-Fructose. Sucrose + H2O <=> D-Fructose + D-Glucose (R00801, EC 3.2.1.20). Catalysed by alpha-glucosidase: D0436_09915, D0436_12395.
D-Fructose => D-Fructose 6-phosphate. ATP + D-Fructose <=> ADP + D-Fructose 6-phosphate (R00760, EC 2.7.1.4). Catalysed by fructokinase: D0436_00560, mak (D0436_14870).
Sucrose <=> D-Fructose + D-Glucose 1-phosphate. Sucrose + Orthophosphate <=> D-Fructose + D-Glucose 1-phosphate (R00803, EC 2.4.1.7). Catalysed by sucrose phosphorylase: gtfA (D0436_00545).

## Modules complete in this genome
Glycogen biosynthesis, glucose-1P => glycogen/starch (M00854)
